EMBL GEMs Legionella clemsonensis CDC D5610: Glycine, serine, alanine, and threonine metabolism
Organism: Legionella clemsonensis CDC D5610
3 reactions and 2 genes.
The model file names no subsystems; reactions are grouped by the subsystem or pathway that their identifiers have in BiGG, VMH, KEGG or MetaCyc, so a group may be only a fragment of its pathway.

- L-2-Amino-3-oxobutanoate + CoA => Acetyl-CoA + Glycine in the cytosol. Glycine C acetyltransferase  irreversible (EC 2.3.1.37), encoded by WP_094092338.1.
- L-Allo-threonine => Acetaldehyde + Glycine in the cytosol. L-allo-Threonine Aldolase (EC 4.1.2.5), encoded by WP_094090387.1.
- L-Threonine => Acetaldehyde + Glycine in the cytosol. Threonine aldolase (EC 4.1.2.5), encoded by WP_094090387.1.